Organism: Hwangdonia SCSIO 19198, genome GCF_032814565.1 (Bacteroidota); 10 of 11 orthologous groups of one pathway present.

- IlvA, Threonine deaminase (COG1171; EC 4.3.1.19): RNZ46_RS02375 (WP_316984953.1, 311 aa), RNZ46_RS09350 (WP_316981945.1, 421 aa)
  L-threonine = 2-oxobutanoate + NH4(+)
- IlvB, Acetolactate synthase large subunit (COG0028; EC 2.2.1.6): RNZ46_RS09335 (WP_316981942.1, 577 aa), RNZ46_RS13645 (WP_316982719.1, 556 aa)
  2 pyruvate + H(+) = (2S)-2-acetolactate + CO2
- IlvH, Acetolactate synthase small subunit (COG0440; EC 2.2.1.6): RNZ46_RS09340 (WP_316981943.1, 177 aa)
  2 pyruvate + H(+) = (2S)-2-acetolactate + CO2
- IlvC, Ketol-acid reductoisomerase (COG0059; EC 1.1.1.86): RNZ46_RS09345 (WP_316981944.1, 491 aa)
  (1) (2R)-2,3-dihydroxy-3-methylbutanoate + NADP(+) = (2S)-2-acetolactate + NADPH + H(+). (2) (2R,3R)-2,3-dihydroxy-3-methylpentanoate + NADP(+) = (S)-2-ethyl-2-hydroxy-3-oxobutanoate + NADPH + H(+)
- IlvD, Dihydroxyacid dehydratase (COG0129; EC 4.2.1.9): RNZ46_RS09330 (WP_316981941.1, 561 aa)
  (2R)-2,3-dihydroxy-3-methylbutanoate = 3-methyl-2-oxobutanoate + H2O
- LeuA, Isopropylmalate synthase (COG0119; EC 2.3.3.13): RNZ46_RS04410 (WP_316984165.1, 391 aa), RNZ46_RS11050 (WP_316984990.1, 287 aa), RNZ46_RS15065 (WP_316982994.1, 506 aa)
  3-methyl-2-oxobutanoate + acetyl-CoA + H2O = (2S)-2-isopropylmalate + CoA + H(+)
- LeuC, 3-isopropylmalate dehydratase large subunit (COG0065; EC 4.2.1.33): RNZ46_RS15075 (WP_316982996.1, 464 aa)
  (2R,3S)-3-isopropylmalate = (2S)-2-isopropylmalate
- LeuD, 3-isopropylmalate dehydratase small subunit (COG0066; EC 4.2.1.33): RNZ46_RS15070 (WP_316982995.1, 198 aa)
  (2R,3S)-3-isopropylmalate = (2S)-2-isopropylmalate
- IlvE, Branched-chain amino acid aminotransferase (COG0115; EC 2.6.1.42): RNZ46_RS00455 (WP_316983433.1, 283 aa), RNZ46_RS03535 (WP_316984006.1, 355 aa)
  L-leucine + 2-oxoglutarate = 4-methyl-2-oxopentanoate + L-glutamate
- AspB, Alanine aminotransferase (COG0436; EC 2.6.1.2): RNZ46_RS04275 (WP_316984139.1, 381 aa), RNZ46_RS06110 (WP_316984495.1, 380 aa), RNZ46_RS09965 (WP_316982057.1, 394 aa), RNZ46_RS10390 (WP_316982136.1, 396 aa)
  L-alanine + 2-oxoglutarate = pyruvate + L-glutamate
Not found in this genome: TyrB (COG1448)

Pathway or system: Isoleucine, leucine, valine biosynthesis.
